One carbon pool by folate - Sphingopyxis terrae subsp. terrae
KEGG pathway ster00670
Organism: Sphingopyxis terrae subsp. terrae (Prokaryotes > Bacteria > Alphaproteobacteria > Sphingopyxis)
Genes are placed on KEGG's reference pathway by orthology. The organism may not use every step.
Class: Metabolism > Metabolism of cofactors and vitamins

[C1-unit interconversion, prokaryotes (module M00140, partly present)]
1) Tetrahydrofolate <=> 5,10-Methylenetetrahydrofolate. 5,10-Methylenetetrahydrofolate + Glycine + H2O <=> Tetrahydrofolate + L-Serine (R00945, EC 2.1.2.1). Catalysed by glycine hydroxymethyltransferase: glyA (AOA14_14150).
2) 5,10-Methylenetetrahydrofolate <=> 5,10-Methenyltetrahydrofolate. 5,10-Methylenetetrahydrofolate + NADP+ <=> 5,10-Methenyltetrahydrofolate + NADPH (R01220, EC 1.5.1.5). Catalysed by methylenetetrahydrofolate dehydrogenase (NADP+) / methenyltetrahydrofolate cyclohydrolase: AOA14_09990.
3) 5,10-Methenyltetrahydrofolate <=> 10-Formyltetrahydrofolate. 5,10-Methenyltetrahydrofolate + H2O <=> 10-Formyltetrahydrofolate + H+ (R01655, EC 3.5.4.9). Catalysed by methylenetetrahydrofolate dehydrogenase (NADP+) / methenyltetrahydrofolate cyclohydrolase: AOA14_09990.
4) 10-Formyltetrahydrofolate <=> Tetrahydrofolate. Reaction R00943. No gene is listed for this step.

[Methionine degradation (module M00035, partly present)]
1) L-Methionine => S-Adenosyl-L-methionine. Orthophosphate + Diphosphate + S-Adenosyl-L-methionine <=> ATP + L-Methionine + H2O (R00177, EC 2.5.1.6). Catalysed by S-adenosylmethionine synthetase: AOA14_09180.
2) S-Adenosyl-L-methionine => S-Adenosyl-L-homocysteine. Reaction R04858. No gene is listed for this step.
3) S-Adenosyl-L-homocysteine => L-Homocysteine. S-Adenosyl-L-homocysteine + H2O <=> Adenosine + L-Homocysteine (R00192, EC 3.13.2.1). Catalysed by adenosylhomocysteinase: AOA14_02675.
4) L-Serine + L-Homocysteine => L-Cystathionine. Reaction R01290. No gene is listed for this step.

[Further reactions]
- 5-Methyltetrahydrofolate <=> Tetrahydrofolate. 5-Methyltetrahydrofolate + L-Homocysteine <=> Tetrahydrofolate + L-Methionine (R00946, EC 2.1.1.13). Catalysed by 5-methyltetrahydrofolate--homocysteine methyltransferase: AOA14_04710, AOA14_04720.
- Tetrahydrofolate <=> 5,10-Methylenetetrahydrofolate. [Protein]-S8-aminomethyldihydrolipoyllysine + Tetrahydrofolate <=> Dihydrolipoylprotein + 5,10-Methylenetetrahydrofolate + Ammonia (R04125, EC 2.1.2.10). Catalysed by glycine cleavage system T protein (aminomethyltransferase): AOA14_01880.
- 5,10-Methylenetetrahydrofolate <=> Dihydrofolate. dUMP + 5,10-Methylenetetrahydrofolate <=> Dihydrofolate + dTMP (R02101, EC 2.1.1.45). Catalysed by thymidylate synthase: AOA14_15135.
- Dihydrofolate <=> Tetrahydrofolate. Tetrahydrofolate + NAD+ <=> Dihydrofolate + NADH + H+ (R00936, EC 1.5.1.3). Catalysed by dihydrofolate reductase: AOA14_10550.
- Dihydrofolate <=> Tetrahydrofolate. Tetrahydrofolate + NADP+ <=> Dihydrofolate + NADPH + H+ (R00939, EC 1.5.1.3). Catalysed by dihydrofolate reductase: AOA14_10550.
- 5,10-Methylenetetrahydrofolate => 5-Methyltetrahydrofolate. 5-Methyltetrahydrofolate + NAD+ <=> 5,10-Methylenetetrahydrofolate + NADH + H+ (R07168, EC 1.5.1.54). Catalysed by methylenetetrahydrofolate reductase (NADH): AOA14_04725.
- 5,10-Methenyltetrahydrofolate => Folinic acid. Folinic acid <=> 5,10-Methenyltetrahydrofolate + H2O (R02300, EC 2.1.2.10). Catalysed by glycine cleavage system T protein (aminomethyltransferase): AOA14_01880.
- Folinic acid => 5,10-Methenyltetrahydrofolate. ATP + Folinic acid + H+ <=> ADP + Orthophosphate + 5,10-Methenyltetrahydrofolate (R02301, EC 6.3.3.2). Catalysed by 5-formyltetrahydrofolate cyclo-ligase: AOA14_15200.
- 5,10-Methenyltetrahydrofolate => Tetrahydrofolate. 5'-Phosphoribosylglycinamide + 5,10-Methenyltetrahydrofolate + H2O <=> 5'-Phosphoribosyl-N-formylglycinamide + Tetrahydrofolate (R04326, EC 2.1.2.2). Catalysed by phosphoribosylglycinamide formyltransferase 1: AOA14_17855.
- 10-Formyltetrahydrofolate => Tetrahydrofolate. 10-Formyltetrahydrofolate + H2O <=> Formate + Tetrahydrofolate (R00944, EC 3.5.1.10). Catalysed by formyltetrahydrofolate deformylase: AOA14_04035.
- 10-Formyltetrahydrofolate <=> Tetrahydrofolate. 10-Formyltetrahydrofolate + 5'-Phosphoribosylglycinamide <=> Tetrahydrofolate + 5'-Phosphoribosyl-N-formylglycinamide (R04325, EC 2.1.2.2). Catalysed by phosphoribosylglycinamide formyltransferase 1: AOA14_17855.
- 10-Formyltetrahydrofolate <=> Tetrahydrofolate. 10-Formyltetrahydrofolate + 1-(5'-Phosphoribosyl)-5-amino-4-imidazolecarboxamide <=> Tetrahydrofolate + 1-(5'-Phosphoribosyl)-5-formamido-4-imidazolecarboxamide (R04560, EC 2.1.2.3). Catalysed by phosphoribosylaminoimidazolecarboxamide formyltransferase / IMP cyclohydrolase: purH (AOA14_08960).
- Folate => Tetrahydrofolate. Tetrahydrofolate + 2 NAD+ <=> Folate + 2 NADH + 2 H+ (R00937, EC 1.5.1.3). Catalysed by dihydrofolate reductase: AOA14_10550.
- Folate => Tetrahydrofolate. Tetrahydrofolate + 2 NADP+ <=> Folate + 2 NADPH + 2 H+ (R00940, EC 1.5.1.3). Catalysed by dihydrofolate reductase: AOA14_10550.
- Folate <=> Dihydrofolate. Dihydrofolate + NAD+ <=> Folate + NADH + H+ (R02235, EC 1.5.1.3). Catalysed by dihydrofolate reductase: AOA14_10550.
- Folate <=> Dihydrofolate. Dihydrofolate + NADP+ <=> Folate + NADPH + H+ (R02236, EC 1.5.1.3). Catalysed by dihydrofolate reductase: AOA14_10550.

[Other genes on the map]
- AOA14_01865: glycine dehydrogenase [K00282; EC 1.4.4.2]
- AOA14_01860: glycine dehydrogenase [K00283; EC 1.4.4.2]
- AOA14_10250: dihydrolipoamide dehydrogenase [K00382; EC 1.8.1.4]
- AOA14_14765: dihydrolipoamide dehydrogenase [K00382; EC 1.8.1.4]
- AOA14_01875: glycine cleavage system protein H [K02437]

[Modules complete in this genome]
- Glycine cleavage system (M00621)
